Organism: Franzmannia pantelleriensis. Proteins placed by automatic annotation (unreviewed entries).

Sub-pathway: L-leucine from 3-methyl-2-oxobutanoate
Step 1 of 4: 2-isopropylmalate synthase (EC 2.3.3.13). Genes: leuA (SAMN05192555_102294, A0A1G9GZP1)
  3-methyl-2-oxobutanoate + acetyl-CoA + H2O = (2S)-2-isopropylmalate + CoA + H(+) [RHEA:21524]
Step 2 of 4: 3-isopropylmalate dehydratase (EC 4.2.1.33). Genes: SAMN05192555_101118 (A0A1G9EHP9), SAMN05192555_101119 (A0A1G9EI03), leuD (SAMN05192555_1174, A0A1G9V403), leuC (SAMN05192555_1175, A0A1G9V445)
  (2R,3S)-3-isopropylmalate = (2S)-2-isopropylmalate [RHEA:32287]
Step 3 of 4: 3-isopropylmalate dehydrogenase (EC 1.1.1.85). Genes: leuB (SAMN05192555_1173, A0A1G9V3V6)
  (2R,3S)-3-isopropylmalate + NAD(+) = 4-methyl-2-oxopentanoate + CO2 + NADH [RHEA:32271]
Step 4 of 4: branched-chain-amino-acid transaminase (EC 2.6.1.42). Genes: SAMN05192555_11191 (A0A1G9RZV8)
  L-leucine + 2-oxoglutarate = 4-methyl-2-oxopentanoate + L-glutamate [RHEA:18321]
  L-isoleucine + 2-oxoglutarate = (S)-3-methyl-2-oxopentanoate + L-glutamate [RHEA:24801]
  L-valine + 2-oxoglutarate = 3-methyl-2-oxobutanoate + L-glutamate [RHEA:24813]
Step 4 of 4: branched-chain-amino-acid transaminase (EC 2.6.1.42). Genes: ilvE (SAMN05192555_10659, A0A1G9M135)
  L-valine + 2-oxoglutarate = 3-methyl-2-oxobutanoate + L-glutamate [RHEA:24813]
  L-leucine + 2-oxoglutarate = 4-methyl-2-oxopentanoate + L-glutamate [RHEA:18321]
  L-isoleucine + 2-oxoglutarate = (S)-3-methyl-2-oxopentanoate + L-glutamate [RHEA:24801]

Pathway: L-leucine biosynthesis (amino-acid biosynthesis) in Franzmannia pantelleriensis.
